# Nitrogen metabolism - Pyricularia pennisetigena
KEGG pathway ppei00910
Organism: Pyricularia pennisetigena (Eukaryotes > Fungi > Ascomycetes > Sordariomycetes)
Genes are placed on KEGG's reference pathway by orthology. The organism may not use every step.
Class: Metabolism > Energy metabolism

Assimilatory nitrate reduction, nitrate => ammonia (module M00531, complete in this genome):
Step 1: Nitrate => Nitrite. Nitrite + NAD+ + H2O <=> Nitrate + NADH + H+ (R00794, EC 1.7.1.1, 1.7.1.2). Catalysed by nitrate reductase (NAD(P)H): PpBr36_02883. Alternatively: Nitrite + NADP+ + H2O <=> Nitrate + NADPH + H+ (R00796, EC 1.7.1.2, 1.7.1.3). Catalysed by nitrate reductase (NAD(P)H): PpBr36_02883.
Step 2: Nitrite => Ammonia. Ammonia + 3 NAD+ + 2 H2O <=> Nitrite + 3 NADH + 3 H+ (R00787, EC 1.7.1.4). Catalysed by nitrite reductase (NAD(P)H): PpBr36_08516. Alternatively: Ammonia + 3 NADP+ + 2 H2O <=> Nitrite + 3 NADPH + 3 H+ (R00789, EC 1.7.1.4). Catalysed by nitrite reductase (NAD(P)H): PpBr36_08516.

Further reactions:
Ammonia => L-Glutamine. ATP + L-Glutamate + Ammonia <=> ADP + Orthophosphate + L-Glutamine (R00253, EC 6.3.1.2). Catalysed by glutamine synthetase: PpBr36_04899, PpBr36_07362, PpBr36_09885.
L-Glutamate <=> Ammonia. L-Glutamate + NAD+ + H2O <=> 2-Oxoglutarate + Ammonia + NADH + H+ (R00243, EC 1.4.1.2). Catalysed by glutamate dehydrogenase: PpBr36_03627.
L-Glutamate <=> Ammonia. L-Glutamate + NADP+ + H2O <=> 2-Oxoglutarate + Ammonia + NADPH + H+ (R00248, EC 1.4.1.4). Catalysed by glutamate dehydrogenase (NADP+): PpBr36_01502.
L-Glutamine => L-Glutamate. 2 L-Glutamate + NAD+ <=> L-Glutamine + 2-Oxoglutarate + NADH + H+ (R00093, EC 1.4.1.14). Catalysed by glutamate synthase (NADH): PpBr36_01824.
CO2 => HCO3-. HCO3- + H+ <=> CO2 + H2O (R10092, EC 4.2.1.1). Catalysed by carbonic anhydrase: PpBr36_00300, PpBr36_09845.
HCO3- + Cyanate => Carbamate. Cyanate + H+ + HCO3- <=> CO2 + Carbamate (R03546, EC 4.2.1.104). Catalysed by cyanate lyase: PpBr36_07036.
2-Nitropropane => Nitrite. Ethylnitronate + Oxygen + Reduced FMN <=> Acetaldehyde + Nitrite + FMN + H2O (R00025, EC 1.13.12.16). Catalysed by nitronate monooxygenase: PpBr36_01900, PpBr36_09852.
Formamide => Ammonia + Formate. Formamide + H2O <=> Formate + Ammonia (R00524, EC 3.5.1.49). Catalysed by formamidase: PpBr36_06671.
Nitrile => Ammonia. Nitrile + 2 H2O <=> Carboxylate + Ammonia (R00540, EC 3.5.5.1). Catalysed by nitrilase: PpBr36_06421.

Other genes on the map:
PpBr36_05396: hypothetical protein [K02575]

Modules complete in this genome:
Assimilatory nitrate reduction, nitrate => ammonia (M00531)
